Acetyl-CoA biosynthesis in Bordetella genomosp. 13

Class: Metabolic intermediate biosynthesis. Proteins placed by automatic annotation (unreviewed entries).

Sub-pathway: acetyl-CoA from acetate
Step 1 of 2: acetate kinase (EC 2.7.2.1). Genes: ackA (CAL15_01460, A0A1W6Z707), ackA (CAL15_13625, A0A1W6ZDI7)
  acetate + ATP = acetyl phosphate + ADP [RHEA:11352]
